One subsystem of Gut microbiome atlas model msp_1437, a genome-scale metabolic model of unclassified Lachnoclostridium (metagenomic species pangenome msp_1437): 17 reactions.
The model file names no subsystems; reactions are grouped by the subsystem or pathway that their identifiers have in BiGG, VMH, KEGG or MetaCyc, so a group may be only a fragment of its pathway.

- 2-Phospho-D-glycerate <=> H2O + Phosphoenolpyruvate in the cytosol. 2-Phospho-D-glycerate hydro-lyase (EC 4.2.1.11), no gene assigned.
- ADP + Phosphoenolpyruvate => ATP + Pyruvate in the cytosol. ATP:pyruvate O2-phosphotransferase (EC 2.7.1.40), no gene assigned.
- Pyruvate + TPP + H+ => CO2 + 2-Hydroxyethyl-ThPP in the cytosol. pyruvate:thiamin diphosphate acetaldehydetransferase (EC 1.2.4.1, 2.2.1.6, 4.1.1.1), no gene assigned.
- NADH + Pyruvate + H+ => NAD + L-Lactate in the cytosol. (S)-Lactate:NAD+ oxidoreductase (EC 1.1.1.27), no gene assigned.
- CoA + Pyruvate + 2 Oxidizedferredoxin => CO2 + Acetyl-CoA + 2 H+ + 2 Reducedferredoxin in the cytosol. pyruvate:ferredoxin 2-oxidoreductase (CoA-acetylating) (EC 1.2.7.1), no gene assigned.
- NAD + Ethanol <=> NADH + H+ + Acetaldehyde in the cytosol. Ethanol:NAD+ oxidoreductase (EC 1.1.1.1, 1.1.1.71), no gene assigned.
- H2O + NAD + Acetaldehyde => NADH + Acetate + 2 H+ in the cytosol. Acetaldehyde:NAD+ oxidoreductase (EC 1.2.1.3, 1.2.1.5), no gene assigned.
- Glucose-1-phosphate <=> D-glucose-6-phosphate in the cytosol. alpha-D-Glucose 1-phosphate 1,6-phosphomutase (EC 5.4.2.2, 5.4.2.5), no gene assigned.
- D-glucose-6-phosphate <=> beta-D-Glucose 6-phosphate in the cytosol. alpha-D-Glucose 6-phosphate ketol-isomerase (EC 5.1.3.15, 5.3.1.9), no gene assigned.
- beta-D-Glucose 6-phosphate <=> D-fructose-6-phosphate in the cytosol. beta-D-Glucose 6-phosphate ketol-isomerase (EC 5.3.1.9), no gene assigned.
- Glyceraldehyde3-phosphate <=> Glycerone-phosphate in the cytosol. D-Glyceraldehyde-3-phosphate ketol-isomerase (EC 5.3.1.1), no gene assigned.
- NAD + Phosphate + Glyceraldehyde3-phosphate <=> NADH + 1,3-Bisphospho-D-glycerate in the cytosol. D-Glyceraldehyde-3-phosphate:NAD+ oxidoreductase(phosphorylating) (EC 1.2.1.12, 1.2.1.13, 1.2.1.59), no gene assigned.
- ADP + 1,3-Bisphospho-D-glycerate => ATP + H+ + 3-Phosphoglycerate in the cytosol. ATP:3-phospho-D-glycerate 1-phosphotransferase (EC 2.7.2.3), no gene assigned.
- 2-Phospho-D-glycerate <=> 3-Phosphoglycerate in the cytosol. 2-Phospho-D-glycerate 2,3-phosphomutase (EC 5.4.2.1, 5.4.2.4), no gene assigned.
- D-Glucose <=> beta-D-Glucose in the cytosol. alpha-D-Glucose 1-epimerase (EC 5.1.3.3), no gene assigned.
- ATP + beta-D-Glucose => ADP + beta-D-Glucose 6-phosphate in the cytosol. ATP:D-glucose 6-phosphotransferase (EC 2.7.1.1, 2.7.1.2), no gene assigned.
- D-Glucose + H+ + Protein N-pros-phosphohistidine => D-glucose-6-phosphate + Protein histidine in the cytosol. Protein-N(pai)-phosphohistidine:sugar N(pai)-phosphotransferase (EC 2.7.1.69), no gene assigned.

Subsystem: Glycolysis / Gluconeogenesis